L-methionine biosynthesis via salvage pathway in Loigolactobacillus bifermentans DSM 20003

Class: Amino-acid biosynthesis. Proteins placed by automatic annotation (unreviewed entries).

Sub-pathway: S-methyl-5-thio-alpha-D-ribose 1-phosphate from S-methyl-5'-thioadenosine (hydrolase route)
Step 1 of 2: adenosylhomocysteine nucleosidase (EC 3.2.2.9); methylthioadenosine nucleosidase (EC 3.2.2.16). Genes: mtnN (FC07_GL000237, A0A0R1GTN8)
  S-methyl-5'-thioadenosine + H2O = 5-(methylsulfanyl)-D-ribose + adenine [RHEA:13617]
  S-adenosyl-L-homocysteine + H2O = S-(5-deoxy-D-ribos-5-yl)-L-homocysteine + adenine [RHEA:17805]
  5'-deoxyadenosine + H2O = 5-deoxy-D-ribose + adenine [RHEA:29859]
